Nucleotide Metabolism in Desulfonatronovibrio hydrogenovorans DSM 9292
Subsystem of EMBL GEMs Desulfonatronovibrio hydrogenovorans DSM 9292, a genome-scale metabolic model of Desulfonatronovibrio hydrogenovorans DSM 9292. It holds 6 reactions and 6 genes.
The model file names no subsystems; reactions are grouped by the subsystem or pathway that their identifiers have in BiGG, VMH, KEGG or MetaCyc, so a group may be only a fragment of its pathway.

1. Adenylate kinase (Inorganic triphosphate) (ADK2), EC 2.7.4.3
   AMP + Inorganic triphosphate <-> ADP + Diphosphate  (cytosol)
   Genes: WP_028574085.1

2. CMP deaminase (CMPDAi), EC 3.5.4.12
   CMP + H+ + H2O -> Ammonium + UMP  (cytosol)
   Genes: WP_028575578.1

3. CTP synthase  NH3 (CTPS1), EC 6.3.4.2
   ATP + Ammonium + UTP -> ADP + CTP + 2 H+ + Phosphate  (cytosol)
   Genes: WP_028574084.1

4. 5-Methylcytosine aminohydrolase (MCSNAH), EC 3.5.4.1
   H+ + H2O + 5-Methylcytosine <-> Ammonium + Thymine  (cytosol)
   Genes: WP_051617198.1

5. Nicotinamide adenine dinucleotide phosphate cyclase (NADPC)
   NADP+ -> NMN + 3',5'-cyclic adenosine monophosphate-2'-phosphate  (cytosol)
   Genes: WP_028573768.1 or WP_051617338.1

6. 3',5'-cyclic adenylate-2'-phosphate 2'-phosphatase (CAMPP)
   H2O + 3',5'-cyclic adenosine monophosphate-2'-phosphate -> CAMP + H+ + Phosphate  (cytosol)

Genes: WP_028574085.1, WP_028575578.1, WP_028574084.1, WP_051617198.1, WP_028573768.1, WP_051617338.1